Tetrapisispora_blattae (Yeast-Species-GEMs, models): Glycine, serine and threonine metabolism
Organism: Henningerozyma blattae
47 reactions and 36 genes.

1. 4-hydroxy-L-threonine synthase, EC 4.2.3.1
   4-(phosphonooxy)-L-threonine + H2O -> 4-hydroxy-L-threonine + phosphate  (cytoplasm)
   Genes: THR4 [I2H6D6_TETBL]
   KEGG R05086; MetaNetX MNXR95024

2. alanine glyoxylate aminotransferase, EC 2.6.1.44
   glyoxylate + L-alanine -> L-glycine + pyruvate  (cytoplasm)
   Genes: AGX1 [I2H7C6_TETBL]
   KEGG R00369; MetaNetX MNXR95618

3. glycine hydroxymethyltransferase, EC 2.1.2.1
   L-serine + THF <-> 5,10-methylenetetrahydrofolate + H2O + L-glycine  (cytoplasm)
   Genes: SHM2 [YLR058C]
   KEGG R00945; MetaNetX MNXR100142

4. aspartate kinase, EC 2.7.2.4
   ATP + L-aspartate -> 4-phospho-L-aspartate + ADP  (cytoplasm)
   Genes: HOM3 [I2H3G3_TETBL]
   KEGG R00480; MetaNetX MNXR96085

5. aspartate-semialdehyde dehydrogenase, EC 1.2.1.11
   4-phospho-L-aspartate + H+ + NADPH -> L-aspartate 4-semialdehyde + NADP(+) + phosphate  (cytoplasm)
   Genes: HOM2 [I2H7Q6_TETBL]
   KEGG R02291; MetaNetX MNXR96039

6. homoserine dehydrogenase (NADH), EC 1.1.1.3
   H+ + L-aspartate 4-semialdehyde + NADH -> L-homoserine + NAD  (cytoplasm)
   Genes: HOM6 [I2H587_TETBL]
   KEGG R01775; MetaNetX MNXR100734

7. homoserine kinase, EC 2.7.1.39
   ATP + L-homoserine -> ADP + H+ + O-phospho-L-homoserine  (cytoplasm)
   Genes: THR1 [I2GXH1_TETBL]
   KEGG R01771; MetaNetX MNXR100737

8. threonine synthase, EC 4.2.3.1
   H2O + O-phospho-L-homoserine -> L-threonine + phosphate  (cytoplasm)
   Genes: THR4 [I2H6D6_TETBL]
   KEGG R01466; MetaNetX MNXR104846

9. L-threonine deaminase, EC 4.3.1.17, 4.3.1.19
   L-threonine -> 2-oxobutanoate + ammonium  (cytoplasm)
   Genes: CHA1 [I2GVY3_TETBL]
   MetaNetX MNXR104714

10. threonine aldolase, EC 4.1.2.48
   L-threonine -> acetaldehyde + L-glycine  (cytoplasm)
   Genes: GLY1 [I2H3C9_TETBL]
   KEGG R00751; MetaNetX MNXR104833

11. homoserine dehydrogenase (NADP), EC 1.1.1.3
   H+ + L-aspartate 4-semialdehyde + NADPH -> L-homoserine + NADP(+)  (cytoplasm)
   Genes: HOM6 [I2H587_TETBL]
   KEGG R01775; MetaNetX MNXR100734

12. L-allo-threonine dehydrogenase, EC 1.1.1.381
   L-allothreonine + NADP(+) <-> H+ + L-2-amino-3-oxobutanoate + NADPH  (cytoplasm)
   Genes: YMR226C [I2H2K6_TETBL]
   MetaNetX MNXR96121

13. L-serine dehydrogenase, EC 1.1.1.381
   L-serine + NADP(+) -> H+ + L-alpha-formylglycine + NADPH  (cytoplasm)
   Genes: YMR226C [I2H2K6_TETBL]
   KEGG R06126; MetaNetX MNXR101242

14. diphosphoglyceromutase, EC 5.4.2.11
   1,3-bisphospho-D-glycerate <-> 2,3-bisphospho-D-glyceric acid + H+  (cytoplasm)
   Genes: GPM1 [I2H153_TETBL]
   KEGG R01662; MetaNetX MNXR107112

15. glycine hydroxymethyltransferase, EC 2.1.2.1
   L-serine + THF <-> 5,10-methylenetetrahydrofolate + H2O + L-glycine  (mitochondrion)
   Genes: SHM1 [I2H674_TETBL]
   KEGG R00945; MetaNetX MNXR100142

16. 5-aminolevulinate synthase, EC 2.3.1.37
   H+ + L-glycine + succinyl-CoA -> 5-aminolevulinate + CO2 + CoA  (mitochondrion)
   Genes: HEM1 [I2GUZ1_TETBL]
   KEGG R00830; MetaNetX MNXR95695

17. glycine cleavage system, EC 1.4.4.2, 1.8.1.4, 2.1.2.10
   L-glycine + NAD + THF -> 5,10-methylenetetrahydrofolate + ammonium + CO2 + NADH  (mitochondrion)
   Genes: GCV3 [I2H426_TETBL] and GCV1 [I2H784_TETBL] and LPD1 [I2H308_TETBL] and GCV2 [I2H6V4_TETBL]

18. glycine-cleavage complex (lipoamide), EC 1.4.4.2, 1.8.1.4, 2.1.2.10
   H+ + L-glycine + lipoamide -> CO2 + S(8)-aminomethyldihydrolipoamide  (mitochondrion)
   Genes: GCV3 [I2H426_TETBL] and GCV1 [I2H784_TETBL] and LPD1 [I2H308_TETBL] and GCV2 [I2H6V4_TETBL]
   MetaNetX MNXR100065

19. glycine-cleavage system (lipoamide), EC 1.4.4.2, 1.8.1.4, 2.1.2.10
   S(8)-aminomethyldihydrolipoamide + THF -> 5,10-methylenetetrahydrofolate + ammonium + dihydrolipoamide  (mitochondrion)
   Genes: GCV3 [I2H426_TETBL] and GCV1 [I2H784_TETBL] and LPD1 [I2H308_TETBL] and GCV2 [I2H6V4_TETBL]

20. glycine-cleavage complex (lipoamide), EC 1.2.4.2, 1.4.4.2, 1.8.1.4, 2.1.2.10, 2.3.1.61
   dihydrolipoamide + NAD -> H+ + lipoamide + NADH  (mitochondrion)
   Genes: (GCV3 [I2H426_TETBL] and GCV1 [I2H784_TETBL] and LPD1 [I2H308_TETBL] and GCV2 [I2H6V4_TETBL]) or (KGD2 [I2H7R0_TETBL] and LPD1 [I2H308_TETBL] and KGD1 [I2H4X9_TETBL])
   KEGG R01698; MetaNetX MNXR100066

21. oxoglutarate dehydrogenase (lipoamide), EC 1.2.4.2, 1.8.1.4, 2.3.1.61
   2-oxoglutarate + H+ + lipoamide -> CO2 + S(8)-succinyldihydrolipoamide  (mitochondrion)
   Genes: KGD2 [I2H7R0_TETBL] and LPD1 [I2H308_TETBL] and KGD1 [I2H4X9_TETBL]
   MetaNetX MNXR95657

22. oxoglutarate dehydrogenase (dihydrolipoamide S-succinyltransferase), EC 1.2.4.2, 1.8.1.4, 2.3.1.61
   CoA + S(8)-succinyldihydrolipoamide -> dihydrolipoamide + succinyl-CoA  (mitochondrion)
   Genes: KGD2 [I2H7R0_TETBL] and LPD1 [I2H308_TETBL] and KGD1 [I2H4X9_TETBL]
   MetaNetX MNXR95656

23. glycine-cleavage complex (lipoylprotein), EC 1.4.4.2, 1.8.1.4, 2.1.2.10
   H+ + L-glycine + lipoylprotein -> CO2 + S(8)-aminomethyldihydrolipoylprotein  (mitochondrion)
   Genes: GCV3 [I2H426_TETBL] and GCV1 [I2H784_TETBL] and LPD1 [I2H308_TETBL] and GCV2 [I2H6V4_TETBL]
   KEGG R03425; MetaNetX MNXR100067

24. glycine-cleavage complex (lipoylprotein), EC 1.4.4.2, 1.8.1.4, 2.1.2.10
   S(8)-aminomethyldihydrolipoylprotein + THF -> 5,10-methylenetetrahydrofolate + ammonium + dihydrolipoylprotein  (mitochondrion)
   Genes: GCV3 [I2H426_TETBL] and GCV1 [I2H784_TETBL] and LPD1 [I2H308_TETBL] and GCV2 [I2H6V4_TETBL]

25. glycine-cleavage complex (lipoylprotein), EC 1.4.4.2, 1.8.1.4, 2.1.2.10
   dihydrolipoylprotein + NAD -> H+ + lipoylprotein + NADH  (mitochondrion)
   Genes: GCV3 [I2H426_TETBL] and GCV1 [I2H784_TETBL] and LPD1 [I2H308_TETBL] and GCV2 [I2H6V4_TETBL]
   KEGG R03815; MetaNetX MNXR100069

26. L-allo-threonine aldolase, EC 4.1.2.48
   L-allothreonine -> acetaldehyde + L-glycine  (cytoplasm)
   Genes: GLY1 [I2H3C9_TETBL]
   KEGG R06171; MetaNetX MNXR104834

27. L-threonine deaminase, EC 4.3.1.19
   L-threonine -> 2-oxobutanoate + ammonium  (mitochondrion)
   Genes: ILV1 [I2H1Q1_TETBL]
   MetaNetX MNXR104714

28. phosphoglycerate dehydrogenase, EC 1.1.1.399, 1.1.1.95
   3-phosphonato-D-glycerate(3-) + NAD -> 3-phospho-hydroxypyruvate + H+ + NADH  (cytoplasm)
   Genes: SER3 [YER081W] or SER33 [I2H5T4_TETBL]
   KEGG R01513; MetaNetX MNXR102527

29. phosphoserine transaminase, EC 2.6.1.52
   3-phospho-hydroxypyruvate + L-glutamate -> 2-oxoglutarate + 3-phospho-serine  (cytoplasm)
   Genes: SER1 [I2GXA8_TETBL]
   KEGG R04173; MetaNetX MNXR103225

30. phosphoserine phosphatase (L-serine), EC 3.1.3.3
   3-phospho-serine + H2O -> L-serine + phosphate  (cytoplasm)
   Genes: SER2 [I2GZM1_TETBL]
   KEGG R00582; MetaNetX MNXR103260

31. cystathionine beta-synthase, EC 4.2.1.22
   L-homocysteine + L-serine -> H2O + L-cystathionine  (cytoplasm)
   Genes: CYS4 [I2H4B3_TETBL]
   KEGG R01290; MetaNetX MNXR97019

32. cystathionine g-lyase, EC 4.4.1.1
   H2O + L-cystathionine -> 2-oxobutanoate + ammonium + L-cysteine  (cytoplasm)
   Genes: CYS3 [I2H4H5_TETBL]
   MetaNetX MNXR97012

33. O-succinylhomoserine lyase (L-cysteine), EC 4.4.1.1
   L-cysteine + O-succinyl-L-homoserine <-> H+ + L-cystathionine + succinate  (cytoplasm)
   Genes: YLL058W or YML082W [I2H579_TETBL] or CYS3 [I2H4H5_TETBL]
   KEGG R03260; MetaNetX MNXR104380

34. L-serine deaminase, EC 4.3.1.17, 4.3.1.19
   L-serine -> ammonium + pyruvate  (cytoplasm)
   Genes: CHA1 [I2GVY3_TETBL]
   MetaNetX MNXR104339

35. tryptophan synthase (indoleglycerol phosphate), EC 4.2.1.20
   1-C-(indol-3-yl)glycerol 3-phosphate + L-serine -> glyceraldehyde 3-phosphate + H2O + L-tryptophan  (cytoplasm)
   Genes: TRP5 [I2GX34_TETBL]
   MetaNetX MNXR132685

36. phosphoglycerate mutase, EC 5.4.2.11
   3-phosphonato-D-glycerate(3-) <-> 2-phospho-D-glyceric acid  (cytoplasm)
   Genes: YOR283W [I2H2L0_TETBL] or GPM1 [I2H153_TETBL]
   KEGG R01518; MetaNetX MNXR102547

37. pyruvate dehydrogenase, EC 1.2.4.1, 1.8.1.4, 2.3.1.12
   CoA + NAD + pyruvate -> acetyl-CoA + CO2 + NADH  (mitochondrion)
   Genes: PDB1 [I2GXC8_TETBL] and PDA1 [I2H6C2_TETBL] and LPD1 [I2H308_TETBL] and PDX1 [I2GZN5_TETBL] and LAT1 [I2H752_TETBL]
   KEGG R00209; MetaNetX MNXR102425

38. tetrahydrofolate aminomethyltransferase, EC 1.4.4.2, 1.8.1.4, 2.1.2.10
   5,10-methenyl-THF + H2O -> 5-formyltetrahydrofolic acid + H+  (mitochondrion)
   Genes: GCV3 [I2H426_TETBL] and GCV1 [I2H784_TETBL] and LPD1 [I2H308_TETBL] and GCV2 [I2H6V4_TETBL]
   MetaNetX MNXR99614

39. sedoheptulose bisphosphatase, EC 3.1.3.37
   sedoheptulose 1,7-bisphosphate -> phosphate + sedoheptulose 7-phosphate  (cytoplasm)
   Genes: SHB17 [I2GZD7_TETBL]
   KEGG R01845; MetaNetX MNXR104279

40. PS synthase (1-16:0, 2-16:1), ER membrane, EC 2.7.8.8
   CDP-diacylglycerol (1-16:0, 2-16:1) + L-serine -> H+ + CMP + phosphatidyl-L-serine (1-16:0, 2-16:1)  (endoplasmic reticulum membrane)
   Genes: CHO1 [I2H1N0_TETBL]

41. PS synthase (1-16:1, 2-16:1), ER membrane, EC 2.7.8.8
   CDP-diacylglycerol (1-16:1, 2-16:1) + L-serine -> H+ + CMP + phosphatidyl-L-serine (1-16:1, 2-16:1)  (endoplasmic reticulum membrane)
   Genes: CHO1 [I2H1N0_TETBL]

42. PS synthase (1-18:0, 2-16:1), ER membrane, EC 2.7.8.8
   CDP-diacylglycerol (1-18:0, 2-16:1) + L-serine -> H+ + CMP + phosphatidyl-L-serine (1-18:0, 2-16:1)  (endoplasmic reticulum membrane)
   Genes: CHO1 [I2H1N0_TETBL]

43. PS synthase (1-18:1, 2-16:1), ER membrane, EC 2.7.8.8
   CDP-diacylglycerol (1-18:1, 2-16:1) + L-serine -> H+ + CMP + phosphatidyl-L-serine (1-18:1, 2-16:1)  (endoplasmic reticulum membrane)
   Genes: CHO1 [I2H1N0_TETBL]

44. PS synthase (1-16:0, 2-18:1), ER membrane, EC 2.7.8.8
   CDP-diacylglycerol (1-16:0, 2-18:1) + L-serine -> H+ + CMP + phosphatidyl-L-serine (1-16:0, 2-18:1)  (endoplasmic reticulum membrane)
   Genes: CHO1 [I2H1N0_TETBL]

45. PS synthase (1-16:1, 2-18:1), ER membrane, EC 2.7.8.8
   CDP-diacylglycerol (1-16:1, 2-18:1) + L-serine -> H+ + CMP + phosphatidyl-L-serine (1-16:1, 2-18:1)  (endoplasmic reticulum membrane)
   Genes: CHO1 [I2H1N0_TETBL]

46. PS synthase (1-18:0, 2-18:1), ER membrane, EC 2.7.8.8
   CDP-diacylglycerol (1-18:0, 2-18:1) + L-serine -> H+ + CMP + phosphatidyl-L-serine (1-18:0, 2-18:1)  (endoplasmic reticulum membrane)
   Genes: CHO1 [I2H1N0_TETBL]

47. PS synthase (1-18:1, 2-18:1), ER membrane, EC 2.7.8.8
   CDP-diacylglycerol (1-18:1, 2-18:1) + L-serine -> H+ + CMP + phosphatidyl-L-serine (1-18:1, 2-18:1)  (endoplasmic reticulum membrane)
   Genes: CHO1 [I2H1N0_TETBL]

Genes: THR4, HEM1, AGX1, HOM3, HOM2, CYS4, CYS3, GPM1, GCV3, GCV1, LPD1, GCV2, SHM2, SHM1, KGD2, KGD1, HOM6, THR1, GLY1, YMR226C, CHA1, ILV1, YLL058W, YML082W, SER3, SER33, YOR283W, SER2, SER1, PDB1, PDA1, PDX1, LAT1, TRP5, SHB17, CHO1